Organism: Actinocorallia herbida. Proteins placed by automatic annotation (unreviewed entries).

Member: phosphoenolpyruvate carboxykinase (GTP) (EC 4.1.1.32). Genes: pckG (EDD29_6608, A0A3N1D5V5)
  oxaloacetate + GTP = phosphoenolpyruvate + GDP + CO2 [RHEA:10388]
Member: fructose-bisphosphatase (EC 3.1.3.11). Genes: EDD29_0306 (A0A3N1CND3)
  beta-D-fructose 1,6-bisphosphate + H2O = beta-D-fructose 6-phosphate + phosphate [RHEA:11064]
Member: glucose-6-phosphate isomerase (EC 5.3.1.9). Genes: pgi (EDD29_8307, A0A3N1DAS3)
  alpha-D-glucose 6-phosphate = beta-D-fructose 6-phosphate [RHEA:11816]
Member: triose-phosphate isomerase (EC 5.3.1.1). Genes: tpiA (EDD29_1655, A0A3N1CTX8)
  D-glyceraldehyde 3-phosphate = dihydroxyacetone phosphate [RHEA:18585]
Member: pyruvate carboxylase (EC 6.4.1.1). Genes: EDD29_3011 (A0A3N1CW08)
  hydrogencarbonate + pyruvate + ATP = oxaloacetate + ADP + phosphate + H(+) [RHEA:20844]

Pathway: gluconeogenesis (carbohydrate biosynthesis) in Actinocorallia herbida.
